Pathway: Proximal tubule bicarbonate reclamation - Macaca fascicularis (crab-eating macaque)
KEGG pathway mcf04964
Organism: Macaca fascicularis (crab-eating macaque) (Eukaryotes > Animals > Mammals > Primates)
Projected from a reference pathway through KEGG orthologs, so not all of it need apply to this organism.
Class: Organismal Systems > Excretory system

One of the major tasks of the renal proximal tubule (PT) is to secrete acid into the tubule lumen, thereby reabsorbing approximately 80% of the filtered bicarbonate (HCO3(-)), as well as generating "new HCO3(-)" for regulating blood pH. In the tubular lumen, filtered HCO3(-) combines with H(+) in a reaction catalyzed by CA IV. The CO2 thus produced rapidly diffuses into the tubular cells and is combined with water to produce intracellular H(+) and HCO3(-), catalyzed by soluble cytoplasmic CA II. HCO3(-) is then cotransported with Na(+) into blood via the NBC-1. The intracellular H(+) produced by CA II is secreted into the tubular lumen predominantly via the NHE-3. The PT creates the "new HCO3(-)" by taking glutamine and metabolizing it to two molecules each of NH4(+) and HCO3(-). The NH4(+) is excreted into the tubular lumen, and the HCO3(-) , which is "new HCO3(-) ," is returned to the blood, where it replaces the HCO3(-) lost earlier in the titration of nonvolatile acids.

## Genes
- MDH1 (101865736): malate dehydrogenase, cytoplasmic isoform X1 [K00025; EC 1.1.1.37]
- GLUD1 (101926166): glutamate dehydrogenase 1, mitochondrial [K00261; EC 1.4.1.3]
- 102115622: LOW QUALITY PROTEIN: glutamate dehydrogenase 1, mitochondrial-like [K00261; EC 1.4.1.3]
- GLS (101926081): glutaminase kidney isoform, mitochondrial isoform X1 [K01425; EC 3.5.1.2]
- GLS2 (102134559): glutaminase liver isoform, mitochondrial isoform X1 [K01425; EC 3.5.1.2]
- FXYD2 (102123177): sodium/potassium-transporting ATPase subunit gamma isoform X2 [K01538]
- ATP1A3 (102122869): sodium/potassium-transporting ATPase subunit alpha-3 isoform X3 [K01539; EC 7.2.2.13]
- ATP1A1 (102124503): sodium/potassium-transporting ATPase subunit alpha-1 isoform X1 [K01539; EC 7.2.2.13]
- ATP1A4 (102144576): sodium/potassium-transporting ATPase subunit alpha-4 [K01539; EC 7.2.2.13]
- ATP1A2 (102145563): sodium/potassium-transporting ATPase subunit alpha-2 [K01539; EC 7.2.2.13]
- ATP1B3 (101865296): sodium/potassium-transporting ATPase subunit beta-3 isoform X2 [K01540]
- ATP1B1 (101866484): sodium/potassium-transporting ATPase subunit beta-1 [K01540]
- ATP1B4 (102119097): protein ATP1B4 isoform X1 [K01540]
- ATP1B2 (102135605): sodium/potassium-transporting ATPase subunit beta-2 isoform X2 [K01540]
- PCK1 (102134909): phosphoenolpyruvate carboxykinase, cytosolic [GTP] isoform X1 [K01596; EC 4.1.1.32]
- PCK2 (102135856): phosphoenolpyruvate carboxykinase [GTP], mitochondrial isoform X1 [K01596; EC 4.1.1.32]
- AQP1 (101925441): aquaporin-1 [K09864]
- SLC9A3 (102131406): sodium/hydrogen exchanger 3 isoform X2 [K12040]
- SLC4A4 (102136348): electrogenic sodium bicarbonate cotransporter 1 [K13575]
- SLC38A3 (102133362): solute carrier family 38 (sodium-coupled neutral amino acid transporter), member 3 [K13576]
- SLC25A10 (102131447): solute carrier family 25 (mitochondrial dicarboxylate transporter), member 10 [K13577]
- CA2 (101866067): carbonic anhydrase 2 [K18245; EC 4.2.1.1]
- CA4 (102129007): carbonic anhydrase 4 [K18246; EC 4.2.1.1]
